EMBL GEMs Aquimarina latercula DSM 2041: Alanine and Aspartate Metabolism
Organism: Aquimarina latercula DSM 2041
7 reactions and 11 genes.
The model file names no subsystems; reactions are grouped by the subsystem or pathway that their identifiers have in BiGG, VMH, KEGG or MetaCyc, so a group may be only a fragment of its pathway.

1. Alanine racemase (ALAR), EC 5.1.1.1
   L-Alanine <=> D-Alanine  (cytosol)
   Genes: WP_027394668.1

2. D-Amino acid dehydrogenase (DAAD), EC 1.4.99.1
   D-Alanine + FAD + H2O => FADH2 + Ammonium + Pyruvate  (cytosol)
   Genes: WP_035085234.1

3. L-alanine transaminase (ALATA_L), EC 2.6.1.2
   2-Oxoglutarate + L-Alanine <=> L-Glutamate + Pyruvate  (cytosol)
   Genes: WP_051336042.1

4. Aspartate transaminase (ASPTA), EC 2.6.1.1
   2-Oxoglutarate + L-Aspartate <=> L-Glutamate + Oxaloacetate  (cytosol)
   Genes: WP_027391664.1 or WP_027393090.1 or WP_027393271.1 or WP_027395725.1 or WP_051336042.1

5. L-asparaginase (ASNNpp), EC 3.5.1.38
   L-Asparagine + H2O => L-Aspartate + Ammonium  (periplasm)
   Genes: WP_027393192.1 or WP_027393375.1

6. L-asparaginase (ASNN), EC 3.5.1.38
   L-Asparagine + H2O => L-Aspartate + Ammonium  (cytosol)
   Genes: WP_027392653.1 or WP_027393192.1 or WP_027393375.1

7. Asparagine synthase (glutamine-hydrolysing) (ASNS1), EC 6.3.5.4
   L-Aspartate + ATP + L-Glutamine + H2O => AMP + L-Asparagine + L-Glutamate + H+ + Diphosphate  (cytosol)
   Genes: WP_027393724.1

Genes: WP_027394668.1, WP_051336042.1, WP_027392653.1, WP_027393192.1, WP_027393375.1, WP_027393724.1, WP_027391664.1, WP_027393090.1, WP_027393271.1, WP_027395725.1, WP_035085234.1